Organism: Chlamydomonas reinhardtii
Source: MapMan bin assignment (PLAZA 5.0)

Lytic vacuole receptor (1):
CHLRE_02g095111v5

Regulatory factor (1):
- CHLRE_17g741050v5 (uncharacterized protein)

MapMan bin: Vesicle trafficking > post-Golgi trafficking > vacuolar protein sorting
Identifier: 22.3.3
Parent bin: Vesicle trafficking > post-Golgi trafficking
Child terms with annotated genes: Vesicle trafficking > post-Golgi trafficking > vacuolar protein sorting > lytic vacuole sorting receptor (VSR) (1); Vesicle trafficking > post-Golgi trafficking > vacuolar protein sorting > regulatory factor (COV1) (1)
